MapMan bin: Cellular respiration > oxidative phosphorylation > cytochrome c oxidase complex > accessory assembly components > component COX16
Species: Carpinus fangiana
Database: MapMan bin assignment (PLAZA 5.0)
Identifier: 2.4.5.2.4
Parent bin: Cellular respiration > oxidative phosphorylation > cytochrome c oxidase complex > accessory assembly components

Genes assigned to this bin (2):
- Cfa001656
- Cfa001990
